Organism: Populus trichocarpa
Source: MapMan bin assignment (PLAZA 5.0)

Genes assigned to this bin (5):
LOC7463612, LOC7465952, LOC7466917, LOC7483931, LOC7489454

MapMan bin: RNA biosynthesis > transcriptional regulation > AP2/ERF  transcription factor superfamily > transcription factor (AP2-RAV)
Identifier: 15.5.7.5
Parent bin: RNA biosynthesis > transcriptional regulation > AP2/ERF  transcription factor superfamily
